Novobiocin biosynthesis - Metallosphaera cuprina
KEGG pathway mcn00401
Organism: Metallosphaera cuprina (Prokaryotes > Archaea > Thermoproteota > Metallosphaera)
Projected from a reference pathway through KEGG orthologs, so not all of it need apply to this organism.
Class: Metabolism > Biosynthesis of other secondary metabolites

Reactions:
* L-Tyrosine <=> 3-(4-Hydroxyphenyl)pyruvate. L-Tyrosine + 2-Oxoglutarate <=> 3-(4-Hydroxyphenyl)pyruvate + L-Glutamate (R00734, EC 2.6.1.1, 2.6.1.9). Catalysed by aspartate aminotransferase: Mcup_0544; histidinol-phosphate aminotransferase: Mcup_0342.
* Prephenate => 3-(4-Hydroxyphenyl)pyruvate. Prephenate + NAD+ <=> 3-(4-Hydroxyphenyl)pyruvate + CO2 + NADH + H+ (R01728, EC 1.3.1.12). Catalysed by chorismate mutase / prephenate dehydrogenase: Mcup_0406.
